Organism: Triticum dicoccoides
Source: MapMan bin assignment (PLAZA 5.0)

Genes assigned to this bin (2):
- TRIDC4AG029630
- TRIDC4BG020760

MapMan bin: RNA processing > pre-mRNA splicing > spliceosome-associated non-snRNP factor activities > SMU splicing factor complex > component SMU2
Identifier: 16.2.6.10.2
Parent bin: RNA processing > pre-mRNA splicing > spliceosome-associated non-snRNP factor activities > SMU splicing factor complex
